Trehalose biosynthesis in Rhizobium rosettiformans

Class: Glycan biosynthesis. Proteins placed by automatic annotation (unreviewed entries).

Other members. Genes: HNR26_001388 (A0A7W8HNF7), HNR26_003609 (A0A7W8MEQ9)
